# Coenzyme metabolism > chlorophyll metabolism > chlorophyll biosynthesis > magnesium-chelatase complex

Organism: Solanum tuberosum
Source: MapMan bin assignment (Mercator4 v7, UniTato)

7 > 15 > 1 > 1 > 1 (1):
- Soltu.DM.04G010510

7 > 15 > 1 > 1 > 2 (1):
Soltu.DM.04G010810

7 > 15 > 1 > 1 > 3 (1):
- Soltu.DM.10G004660

Coenzyme metabolism > chlorophyll metabolism > chlorophyll biosynthesis > magnesium-chelatase complex > accessory component *(GUN4) (1):
Soltu.DM.06G028640

Identifier: 7.15.1.1
Parent bin: Coenzyme metabolism > chlorophyll metabolism > chlorophyll biosynthesis
Child terms with annotated genes: 7 > 15 > 1 > 1 > 1 (1); 7 > 15 > 1 > 1 > 2 (1); 7 > 15 > 1 > 1 > 3 (1); Coenzyme metabolism > chlorophyll metabolism > chlorophyll biosynthesis > magnesium-chelatase complex > accessory component *(GUN4) (1)
